Organism: Ilyomonas limi. Proteins placed by automatic annotation (unreviewed entries).

Member: lipid IVA 3-deoxy-D-manno-octulosonic acid transferase (EC 2.4.99.12). Genes: FC093_14995 (A0A4U3KZ70)
  lipid IVA (E. coli) + CMP-3-deoxy-beta-D-manno-octulosonate = alpha-Kdo-(2->6)-lipid IVA (E. coli) + CMP + H(+) [RHEA:28066]

Pathway: LPS core biosynthesis (bacterial outer membrane biogenesis) in Ilyomonas limi.
